A KEGG organism pathway
Organism: Eikenella corrodens (Prokaryotes > Bacteria > Betaproteobacteria > Eikenella)
Derived from the reference map by orthology, which does not show that the pathway is active here.

## Reactions
  beta-Alanine => Pantothenate. ATP + (R)-Pantoate + beta-Alanine <=> AMP + Diphosphate + Pantothenate (R02473, EC 6.3.2.1). Catalysed by pantoate--beta-alanine ligase: panC (SAMEA4412678_1947).
  L-Aspartate => beta-Alanine. L-Aspartate <=> beta-Alanine + CO2 (R00489, EC 4.1.1.11). Catalysed by aspartate 1-decarboxylase: panD (SAMEA4412678_1027).
  3-Aminopropanal => beta-Alanine. 3-Aminopropanal + NAD+ + H2O <=> beta-Alanine + NADH + H+ (R00904, EC 1.2.1.3). Catalysed by aldehyde dehydrogenase (NAD+): aldA (SAMEA4412678_1070).
  4-Aminobutyraldehyde => 4-Aminobutanoate. 4-Aminobutyraldehyde + NAD+ + H2O <=> 4-Aminobutanoate + NADH + H+ (R02549, EC 1.2.1.3). Catalysed by aldehyde dehydrogenase (NAD+): aldA.

Name of this pathway: beta-Alanine metabolism - Eikenella corrodens
KEGG pathway ecor00410
Class: Metabolism > Metabolism of other amino acids
